Organism: Klenkia soli. Proteins placed by automatic annotation (unreviewed entries).

Sub-pathway: alpha-ribazole from 5,6-dimethylbenzimidazole
Step 1 of 2: nicotinate-nucleotide--dimethylbenzimidazole phosphoribosyltransferase (EC 2.4.2.21). Genes: cobT (SAMN05660199_02752, A0A1H0N5U6)
  5,6-dimethylbenzimidazole + nicotinate beta-D-ribonucleotide = alpha-ribazole 5'-phosphate + nicotinate + H(+) [RHEA:11196]

Pathway: alpha-ribazole biosynthesis (nucleoside biosynthesis) in Klenkia soli.
